One subsystem of AGORA2 Citrobacter freundii ERR2221339, a genome-scale metabolic model of Citrobacter freundii ERR2221339, version 2.01: 13 reactions and 16 genes.

1. 3,4-Dihydroxy-2-butanone-4-phosphate synthase, EC 4.1.99.12
   D-ribulose 5-phosphate(2-) → 3,4-dihydroxy-2-butanone 4-phosphate + Formate + H+  (cytosol)
   Genes: ERR2221339.contigs.RAST.CDS.4508 and ERR2221339.contigs.RAST.CDS.2097

2. riboflavin synthase, EC 2.5.1.9
   4-(1-D-Ribitylamino)-5-aminouracil + 3,4-dihydroxy-2-butanone 4-phosphate → 6,7-Dimethyl-8-(1-D-ribityl)lumazine + 2 H2O + phosphate  (cytosol)
   Genes: ERR2221339.contigs.RAST.CDS.2779

3. riboflavin synthase, EC 2.5.1.9
   2 6,7-Dimethyl-8-(1-D-ribityl)lumazine → 4-(1-D-Ribitylamino)-5-aminouracil + Riboflavin  (cytosol)
   Genes: ERR2221339.contigs.RAST.CDS.1544

4. Riboflavin Kinase, EC 2.7.1.26
   ATP + Riboflavin → ADP + FMN + H+  (cytosol)
   Genes: ERR2221339.contigs.RAST.CDS.4093 and ERR2221339.contigs.RAST.CDS.4093

5. FMN Adenylyltransferase, EC 2.7.7.2
   ATP + FMN + H+ → FAD + Diphosphate  (cytosol)
   Genes: ERR2221339.contigs.RAST.CDS.4093 and ERR2221339.contigs.RAST.CDS.4093

6. FMN reductase, EC 1.5.1.29
   FMN + H+ + NADH → Reduced FMN + NAD+  (cytosol)
   Genes: ERR2221339.contigs.RAST.CDS.3632

7. Ferroxidase, EC 1.16.3.1
   4 Fe2+ + 4 H+ + O2 → 4 Fe3+ + 2 H2O  (cytosol)
   Genes: ERR2221339.contigs.RAST.CDS.1340

8. GTP cyclohydrolase II, EC 3.5.4.25
   GTP + 3 H2O → 2,5-Diamino-6-hydroxy-4-(5-phosphoribosylamino)-pyrimidine + Formate + 2 H+ + Diphosphate  (cytosol)
   Genes: ERR2221339.contigs.RAST.CDS.4508

9. diaminohydroxyphosphoribosylaminopyrimidine deaminase, EC 3.5.4.26
   2,5-Diamino-6-hydroxy-4-(5-phosphoribosylamino)-pyrimidine + H2O + H+ → 5-Amino-6-(5-phosphoribosylamino)uracil + Ammonium  (cytosol)
   Genes: ERR2221339.contigs.RAST.CDS.2780 and ERR2221339.contigs.RAST.CDS.2780

10. 5-amino-6-(5-phosphoribosylamino)uracil reductase, EC 1.1.1.193
   5-Amino-6-(5-phosphoribosylamino)uracil + H+ + NADPH → 5-Amino-6-(5-phosphoribitylamino)uracil + NADP+  (cytosol)
   Genes: ERR2221339.contigs.RAST.CDS.2780

11. pyrimidine phosphatase, EC 3.1.3.-
   5-Amino-6-(5-phosphoribitylamino)uracil + H2O → 4-(1-D-Ribitylamino)-5-aminouracil + phosphate  (cytosol)

12. GTP diphosphokinase, EC 2.7.6.5
   ATP + GTP → AMP + Guanosine 3-diphosphate 5-triphosphate + H+  (cytosol)
   Genes: ERR2221339.contigs.RAST.CDS.2468 or ERR2221339.contigs.RAST.CDS.1913

13. 5-Nucleotidase (dTMP), EC 3.1.3.35, 3.1.3.5, 3.1.3.89
   H2O + NMN → phosphate + N-Ribosylnicotinamide  (cytosol)
   Genes: (ERR2221339.contigs.RAST.CDS.708 or ERR2221339.contigs.RAST.CDS.3489 or ERR2221339.contigs.RAST.CDS.2701 or ERR2221339.contigs.RAST.CDS.3487 or ERR2221339.contigs.RAST.CDS.3490) or ERR2221339.contigs.RAST.CDS.459

Subsystem: Vitamin B2 metabolism